16bestgem Pylaiella littoralis: UDP-N-acetyl-D-glucosamine biosynthesis II
Organism: Pylaiella littoralis
5 reactions and 31 genes.

reaction | equation | compartment | EC | gene rule | PMID
hexokinase | D-glucopyranose + ATP => D-glucopyranose 6-phosphate + ADP + H+ | cytosol | - | (P_littoralis_Contig4_109_3) or (P_littoralis_Contig30_113_1) or (P_littoralis_Contig254_8_2) or (P_littoralis_Contig130_65_1) or (P_littoralis_Contig57_54_1) or (P_littoralis_Contig54_106_1) | -
beta-D-Glucose 6-phosphate ketol-isomerase | α-D-glucose 6-phosphate <=> β-D-fructofuranose 6-phosphate | cytosol | - | (P_littoralis_Contig174_29_6) or (P_littoralis_Contig515_18_7) or (P_littoralis_Contig512_3_1) or (P_littoralis_Contig512_3_1 and P_littoralis_Contig515_18_7) or (P_littoralis_Contig605_1_3 and P_littoralis_Contig31_4_1) | -
D-fructose-6-phosphate amidotransferase | β-D-fructofuranose 6-phosphate + L-glutamine <=> D-glucosamine 6-phosphate + L-glutamate | cytosol | - | (P_littoralis_Contig732_14_2 and P_littoralis_Contig655_11_4) or (P_littoralis_Contig263_34_3) or (P_littoralis_Contig109_44_1) or (P_littoralis_Contig126_53_1) or (P_littoralis_Contig109_44_1 and P_littoralis_Contig732_14_2 and P_littoralis_Contig655_11_4) | -
N-Acetyl-D-glucosamine 1-phosphate 1,6-phosphomutase | N-acetyl-D-glucosamine 6-phosphate <=> N-acetyl-α-D-glucosamine 1-phosphate | cytosol | - | (P_littoralis_Contig449_27_1) or (P_littoralis_Contig34_172_4) or (P_littoralis_Contig481_58_1) or (P_littoralis_Contig29_86_1) or (P_littoralis_Contig329_7_3 and P_littoralis_Contig279_78_1 and P_littoralis_Contig928_7_1 and P_littoralis_Contig308_82_1) or (P_littoralis_Contig329_7_3 and P_littoralis_Contig308_82_1 and P_littoralis_Contig928_7_1 and P_littoralis_Contig29_135_1 and P_littoralis_Contig481_58_1 and P_littoralis_Contig279_78_1) | -
UTP:N-acetyl-alpha-D-glucosamine-1-phosphate uridylyltransferase | UTP + N-acetyl-α-D-glucosamine 1-phosphate + H+ => UDP-N-acetyl-α-D-glucosamine + diphosphate | cytosol | - | (P_littoralis_Contig230_73_1) or (P_littoralis_Contig33_163_1) or (P_littoralis_Contig233_25_1) or (P_littoralis_Contig351_3_2) or (P_littoralis_Contig33_163_1 and P_littoralis_Contig351_3_2) or (P_littoralis_Contig7_41_1) or (P_littoralis_Contig23_128_1) | -